# Folate transport and metabolism - Blochmannia endosymbiont of Colobopsis nipponica
KEGG pathway bec04981
Organism: Blochmannia endosymbiont of Colobopsis nipponica (Prokaryotes > Bacteria > Enterobacteria > Blochmanniella)
Projected from a reference pathway through KEGG orthologs, so not all of it need apply to this organism.
Class: Organismal Systems > Digestive system

Genes:
  GN160_00930: 5-formyltetrahydrofolate cyclo-ligase [K01934; EC 6.3.3.2]
  folA (GN160_01590): type 3 dihydrofolate reductase [K00287; EC 1.5.1.3]
  GN160_02825: serine hydroxymethyltransferase [K00600; EC 2.1.2.1]
